N-Glycan biosynthesis in Yarrowia lipolytica CLIB122
Subsystem of eciYali_batch (ecModels, model), a genome-scale metabolic model of Yarrowia lipolytica CLIB122. It holds 3 reactions and 3 genes.

1. beta-1,4 mannosyltransferase (No1) (y000228No1)
   GDP-alpha-D-mannose + N,N'-diacetylchitobiosyldiphosphodolichol + 5.848e-07 prot_Q6C3K2 → beta-D-mannosyldiacetylchitobiosyldiphosphodolichol + GDP  (cytoplasm)
   Genes: YALI0E34133g

2. dolichol kinase (No1) (y000360No1)
   CTP + dolichol + 1.3889e-05 prot_Q6C5D6 → CDP + dolichyl phosphate + H+  (cytoplasm)
   Genes: YALI0E18942g

3. dolichyl-phosphate D-mannosyltransferase (No1) (y000361No1)
   dolichyl phosphate [cytoplasm] + GDP-alpha-D-mannose [cytoplasm] + 3.9179e-06 prot_Q6CA34 [cytoplasm] → dolichyl D-mannosyl phosphate [endoplasmic reticulum] + GDP [cytoplasm]
   Genes: YALI0D06281g

Genes: YALI0E34133g, YALI0E18942g, YALI0D06281g